Arginine biosynthesis in Candidate division SR1 bacterium RAAC1 SR1 1

Genome GCA_000503875.1 (Other_Bacteria); 1 of 12 orthologous groups present.

- ArgE, Acetylornithine deacetylase (COG0624; EC 3.5.1.16): P148_SR1C00001G0715 (AHB41505.1, 359 aa)
  N(2)-acetyl-L-ornithine + H2O = L-ornithine + acetate
Not found in this genome: ArgA (COG1246), ArgJ (COG1364), ArgB (COG0548), ArgC (COG0002), ArgD (COG0160), ArgD (COG4992), CarA (COG0505), CarB (COG0458), ArgF (COG0078), ArgG (COG0137), ArgH (COG0165)
